Purine metabolism - Alienimonas californiensis
KEGG pathway acaf00230
Organism: Alienimonas californiensis (Prokaryotes > Bacteria > Planctomycetota > Alienimonas)
Derived from the reference map by orthology, which does not show that the pathway is active here.
Class: Metabolism > Nucleotide metabolism

De novo purine biosynthesis, PRPP + glutamine => IMP (module M00048, complete in this genome):
1. 5-Phospho-alpha-D-ribose 1-diphosphate + L-Glutamine => 5-Phosphoribosylamine. 5-Phosphoribosylamine + Diphosphate + L-Glutamate <=> L-Glutamine + 5-Phospho-alpha-D-ribose 1-diphosphate + H2O (R01072, EC 2.4.2.14). Catalysed by amidophosphoribosyltransferase: purF (CA12_22510).
2. 5-Phosphoribosylamine => 5'-Phosphoribosylglycinamide. ATP + 5-Phosphoribosylamine + Glycine <=> ADP + Orthophosphate + 5'-Phosphoribosylglycinamide (R04144, EC 6.3.4.13). Catalysed by phosphoribosylamine---glycine ligase: purD (CA12_32520).
3. 5'-Phosphoribosylglycinamide => 5'-Phosphoribosyl-N-formylglycinamide. 10-Formyltetrahydrofolate + 5'-Phosphoribosylglycinamide <=> Tetrahydrofolate + 5'-Phosphoribosyl-N-formylglycinamide (R04325, EC 2.1.2.2). Catalysed by phosphoribosylglycinamide formyltransferase 1: purN (CA12_20910).
4. 5'-Phosphoribosyl-N-formylglycinamide => 2-(Formamido)-N1-(5'-phosphoribosyl)acetamidine. ATP + 5'-Phosphoribosyl-N-formylglycinamide + L-Glutamine + H2O <=> ADP + Orthophosphate + 2-(Formamido)-N1-(5'-phosphoribosyl)acetamidine + L-Glutamate (R04463, EC 6.3.5.3). Catalysed by phosphoribosylformylglycinamidine synthase subunit PurQ / glutaminase: purQ (CA12_22200); phosphoribosylformylglycinamidine synthase subunit PurSL: purL (CA12_34390).
5. 2-(Formamido)-N1-(5'-phosphoribosyl)acetamidine => Aminoimidazole ribotide. ATP + 2-(Formamido)-N1-(5'-phosphoribosyl)acetamidine <=> ADP + Orthophosphate + Aminoimidazole ribotide (R04208, EC 6.3.3.1). Catalysed by phosphoribosylformylglycinamidine cyclo-ligase: purM (CA12_21900).
6. Aminoimidazole ribotide => 5-Carboxyamino-1-(5-phospho-D-ribosyl)imidazole. ATP + Aminoimidazole ribotide + HCO3- <=> ADP + Orthophosphate + 5-Carboxyamino-1-(5-phospho-D-ribosyl)imidazole (R07404, EC 6.3.4.18). Catalysed by 5-(carboxyamino)imidazole ribonucleotide synthase: purK (CA12_29720).
7. 5-Carboxyamino-1-(5-phospho-D-ribosyl)imidazole <=> 1-(5-Phospho-D-ribosyl)-5-amino-4-imidazolecarboxylate (R07405, EC 5.4.99.18). Catalysed by 5-(carboxyamino)imidazole ribonucleotide mutase: purE (CA12_29730).
8. 1-(5-Phospho-D-ribosyl)-5-amino-4-imidazolecarboxylate <=> 1-(5'-Phosphoribosyl)-5-amino-4-(N-succinocarboxamide)-imidazole. ATP + 1-(5-Phospho-D-ribosyl)-5-amino-4-imidazolecarboxylate + L-Aspartate <=> ADP + Orthophosphate + 1-(5'-Phosphoribosyl)-5-amino-4-(N-succinocarboxamide)-imidazole (R04591, EC 6.3.2.6). Catalysed by phosphoribosylaminoimidazole-succinocarboxamide synthase: purC (CA12_37060).
9. 1-(5'-Phosphoribosyl)-5-amino-4-(N-succinocarboxamide)-imidazole <=> 1-(5'-Phosphoribosyl)-5-amino-4-imidazolecarboxamide. 1-(5'-Phosphoribosyl)-5-amino-4-(N-succinocarboxamide)-imidazole <=> Fumarate + 1-(5'-Phosphoribosyl)-5-amino-4-imidazolecarboxamide (R04559, EC 4.3.2.2). Catalysed by adenylosuccinate lyase: purB (CA12_14100).
10. 1-(5'-Phosphoribosyl)-5-amino-4-imidazolecarboxamide => 1-(5'-Phosphoribosyl)-5-formamido-4-imidazolecarboxamide. 10-Formyltetrahydrofolate + 1-(5'-Phosphoribosyl)-5-amino-4-imidazolecarboxamide <=> Tetrahydrofolate + 1-(5'-Phosphoribosyl)-5-formamido-4-imidazolecarboxamide (R04560, EC 2.1.2.3). Catalysed by phosphoribosylaminoimidazolecarboxamide formyltransferase / IMP cyclohydrolase: purH (CA12_04360).
11. 1-(5'-Phosphoribosyl)-5-formamido-4-imidazolecarboxamide <=> IMP. IMP + H2O <=> 1-(5'-Phosphoribosyl)-5-formamido-4-imidazolecarboxamide (R01127, EC 3.5.4.10). Catalysed by phosphoribosylaminoimidazolecarboxamide formyltransferase / IMP cyclohydrolase: purH.

Guanine ribonucleotide biosynthesis, IMP => GDP,GTP (module M00050, complete in this genome):
1. IMP => Xanthosine 5'-phosphate. IMP + NAD+ + H2O <=> Xanthosine 5'-phosphate + NADH + H+ (R01130, EC 1.1.1.205). Catalysed by IMP dehydrogenase: guaB (CA12_07340).
2. Xanthosine 5'-phosphate => GMP. ATP + Xanthosine 5'-phosphate + Ammonia <=> AMP + Diphosphate + GMP (R01230, EC 6.3.5.2). Catalysed by GMP synthase (glutamine-hydrolysing): guaA (CA12_22080). Alternatively: ATP + Xanthosine 5'-phosphate + L-Glutamine + H2O <=> AMP + Diphosphate + GMP + L-Glutamate (R01231, EC 6.3.5.2). Catalysed by GMP synthase (glutamine-hydrolysing): guaA.
3. GMP <=> GDP. ATP + GMP <=> ADP + GDP (R00332, EC 2.7.4.8). Catalysed by guanylate kinase: gmk (CA12_39820).
4. GDP <=> GTP. ATP + GDP <=> ADP + GTP (R00330, EC 2.7.4.6). Catalysed by nucleoside-diphosphate kinase: ndk (CA12_41380).

Adenine ribonucleotide biosynthesis, IMP => ADP,ATP (module M00049, complete in this genome):
1. IMP => N6-(1,2-Dicarboxyethyl)-AMP. GTP + IMP + L-Aspartate <=> GDP + Orthophosphate + N6-(1,2-Dicarboxyethyl)-AMP (R01135, EC 6.3.4.4). Catalysed by adenylosuccinate synthase: purA (CA12_41480).
2. N6-(1,2-Dicarboxyethyl)-AMP => AMP. N6-(1,2-Dicarboxyethyl)-AMP <=> Fumarate + AMP (R01083, EC 4.3.2.2). Catalysed by adenylosuccinate lyase: purB.
3. AMP <=> ADP. ATP + AMP <=> 2 ADP (R00127, EC 2.7.4.3). Catalysed by adenylate kinase: adk (CA12_14660).
4. ADP <=> ATP. ATP + NDP <=> ADP + Nucleoside triphosphate (R00331, EC 2.7.4.6). Catalysed by nucleoside-diphosphate kinase: ndk.

Deoxyribonucleotide biosynthesis, ADP/GDP/CDP/UDP => dATP/dGTP/dCTP/dUTP (module M00053, complete in this genome):
1. ADP => dADP. dADP + Thioredoxin disulfide + H2O <=> Thioredoxin + ADP (R02017, EC 1.17.4.1). Catalysed by ribonucleoside-diphosphate reductase alpha chain: nrdA (CA12_05050); ribonucleoside-diphosphate reductase beta chain: nrdB (CA12_13990).
2. dADP <=> dATP. ATP + dADP <=> ADP + dATP (R01137, EC 2.7.4.6). Catalysed by nucleoside-diphosphate kinase: ndk.
3. New starting compound: GDP => dGDP. dGDP + Thioredoxin disulfide + H2O <=> GDP + Thioredoxin (R02019, EC 1.17.4.1). Catalysed by ribonucleoside-diphosphate reductase alpha chain: nrdA; ribonucleoside-diphosphate reductase beta chain: nrdB.
4. dGDP <=> dGTP. ATP + dGDP <=> ADP + dGTP (R01857, EC 2.7.4.6). Catalysed by nucleoside-diphosphate kinase: ndk.
5. New starting compound: CDP => dCDP. dCDP + Thioredoxin disulfide + H2O <=> Thioredoxin + CDP (R02024, EC 1.17.4.1). Catalysed by ribonucleoside-diphosphate reductase alpha chain: nrdA; ribonucleoside-diphosphate reductase beta chain: nrdB.
6. dCDP => dCTP. ATP + dCDP <=> ADP + dCTP (R02326, EC 2.7.4.6). Catalysed by nucleoside-diphosphate kinase: ndk.
7. New starting compound: UDP => dUDP. dUDP + Thioredoxin disulfide + H2O <=> Thioredoxin + UDP (R02018, EC 1.17.4.1). Catalysed by ribonucleoside-diphosphate reductase alpha chain: nrdA; ribonucleoside-diphosphate reductase beta chain: nrdB.
8. dUDP => dUTP. ATP + dUDP <=> ADP + dUTP (R02331, EC 2.7.4.6). Catalysed by nucleoside-diphosphate kinase: ndk.

Adenine ribonucleotide degradation, AMP => Urate (module M00958, partly present):
1. AMP => IMP. Reaction R00181. No gene is listed for this step.
2. IMP => Inosine. IMP + H2O <=> Inosine + Orthophosphate (R01126, EC 3.1.3.5). Catalysed by 5'/3'-nucleotidase: surE_1 (CA12_22110), surE_2 (CA12_24560).
3. From the substrate of step 1: AMP => Adenosine. AMP + H2O <=> Adenosine + Orthophosphate (R00183, EC 3.1.3.5). Catalysed by 5'/3'-nucleotidase: surE_1, surE_2.
4. Adenosine => Inosine. Reaction R01560. No gene is listed for this step.
5. Inosine <=> Hypoxanthine. Inosine + Orthophosphate <=> Hypoxanthine + alpha-D-Ribose 1-phosphate (R01863, EC 2.4.2.1). Catalysed by purine-nucleoside phosphorylase: punA (CA12_36860).
6. Hypoxanthine => Xanthine. Hypoxanthine + NAD+ + H2O <=> Xanthine + NADH + H+ (R01768, EC 1.17.1.4). Catalysed by xanthine dehydrogenase molybdenum-binding subunit: pucA (CA12_35600); xanthine dehydrogenase YagR molybdenum-binding subunit: xdhA (CA12_35580); xanthine dehydrogenase YagS FAD-binding subunit: hcrB (CA12_35570); xanthine dehydrogenase YagT iron-sulfur-binding subunit: coxS (CA12_35560).
7. Xanthine => Urate. Xanthine + NAD+ + H2O <=> Urate + NADH + H+ (R02103, EC 1.17.1.4). Catalysed by xanthine dehydrogenase molybdenum-binding subunit: pucA; xanthine dehydrogenase YagR molybdenum-binding subunit: xdhA; xanthine dehydrogenase YagS FAD-binding subunit: hcrB; xanthine dehydrogenase YagT iron-sulfur-binding subunit: coxS.

Guanine ribonucleotide degradation, GMP => Urate (module M00959, partly present):
1. GMP => Guanosine. GMP + H2O <=> Guanosine + Orthophosphate (R01227, EC 3.1.3.5). Catalysed by 5'/3'-nucleotidase: surE_1, surE_2.
2. Guanosine <=> Guanine. Guanosine + Orthophosphate <=> Guanine + alpha-D-Ribose 1-phosphate (R02147, EC 2.4.2.1). Catalysed by purine-nucleoside phosphorylase: punA.
3. Guanine => Xanthine. Reaction R01676. No gene is listed for this step.
4. Xanthine => Urate. Reaction R02103 (pucA, xdhA, hcrB, coxS), as in step 7 of module M00958.

Further reactions:
D-Ribose 5-phosphate => 5-Phospho-alpha-D-ribose 1-diphosphate. ATP + D-Ribose 5-phosphate <=> AMP + 5-Phospho-alpha-D-ribose 1-diphosphate (R01049, EC 2.7.6.1). Catalysed by ribose-phosphate pyrophosphokinase: prs (CA12_20040).
1-(5'-Phosphoribosyl)-5-amino-4-imidazolecarboxamide <=> 5-Amino-4-imidazolecarboxyamide. 1-(5'-Phosphoribosyl)-5-amino-4-imidazolecarboxamide + Diphosphate <=> 5-Amino-4-imidazolecarboxyamide + 5-Phospho-alpha-D-ribose 1-diphosphate (R04378, EC 2.4.2.7). Catalysed by adenine phosphoribosyltransferase: apt (CA12_19750).
Hypoxanthine => IMP. IMP + Diphosphate <=> Hypoxanthine + 5-Phospho-alpha-D-ribose 1-diphosphate (R01132, EC 2.4.2.8). Catalysed by hypoxanthine phosphoribosyltransferase: hpt (CA12_05810).
Adenine <=> Deoxyadenosine. Deoxyadenosine + Orthophosphate <=> Adenine + 2-Deoxy-D-ribose 1-phosphate (R02557, EC 2.4.2.1). Catalysed by purine-nucleoside phosphorylase: punA.
dAMP <=> dADP. ATP + dAMP <=> ADP + dADP (R01547, EC 2.7.4.3). Catalysed by adenylate kinase: adk.
dAMP <=> Deoxyadenosine. dAMP + H2O <=> Deoxyadenosine + Orthophosphate (R02088, EC 3.1.3.5). Catalysed by 5'/3'-nucleotidase: surE_1, surE_2.
Deoxyinosine <=> Hypoxanthine. Deoxyinosine + Orthophosphate <=> Hypoxanthine + 2-Deoxy-D-ribose 1-phosphate (R02748, EC 2.4.2.1). Catalysed by purine-nucleoside phosphorylase: punA.
AMP <=> Adenine. AMP + Diphosphate <=> Adenine + 5-Phospho-alpha-D-ribose 1-diphosphate (R00190, EC 2.4.2.7). Catalysed by adenine phosphoribosyltransferase: apt.
Adenosine <=> Adenine. Adenosine + Orthophosphate <=> Adenine + alpha-D-Ribose 1-phosphate (R01561, EC 2.4.2.1). Catalysed by purine-nucleoside phosphorylase: punA.
Xanthine => Xanthosine 5'-phosphate. Xanthosine 5'-phosphate + Diphosphate <=> Xanthine + 5-Phospho-alpha-D-ribose 1-diphosphate (R02142, EC 2.4.2.8). Catalysed by hypoxanthine phosphoribosyltransferase: hpt.
Xanthosine 5'-phosphate => Xanthosine. Xanthosine 5'-phosphate + H2O <=> Xanthosine + Orthophosphate (R02719, EC 3.1.3.5). Catalysed by 5'/3'-nucleotidase: surE_1, surE_2.
Xanthosine <=> Xanthine. Xanthosine + Orthophosphate <=> Xanthine + alpha-D-Ribose 1-phosphate (R02297, EC 2.4.2.1). Catalysed by purine-nucleoside phosphorylase: punA.
ADP => P1,P4-Bis(5'-adenosyl)tetraphosphate. ADP + ATP <=> Orthophosphate + P1,P4-Bis(5'-adenosyl)tetraphosphate (R00126, EC 2.7.7.53). Catalysed by ATP adenylyltransferase: CA12_26300.
ATP => AMP. ATP + H2O <=> AMP + Diphosphate (R00087, EC 3.6.1.9). Catalysed by nucleoside triphosphate diphosphatase: mazG (CA12_20540).
ATP => 3',5'-Cyclic AMP. ATP <=> 3',5'-Cyclic AMP + Diphosphate (R00089, EC 4.6.1.1). Catalysed by adenylate cyclase, class 2: CA12_40710.
Guanine => GMP. GMP + Diphosphate <=> Guanine + 5-Phospho-alpha-D-ribose 1-diphosphate (R01229, EC 2.4.2.8). Catalysed by hypoxanthine phosphoribosyltransferase: hpt.
dGTP => dGMP. dGTP + H2O <=> dGMP + Diphosphate (R01855, EC 3.6.1.-). Catalysed by XTP/dITP diphosphohydrolase: CA12_10210.
dGMP <=> Deoxyguanosine. dGMP + H2O <=> Deoxyguanosine + Orthophosphate (R01968, EC 3.1.3.5). Catalysed by 5'/3'-nucleotidase: surE_1, surE_2.
dGMP <=> dGDP. ATP + dGMP <=> ADP + dGDP (R02090, EC 2.7.4.8). Catalysed by guanylate kinase: gmk.
N6-Succino-2-amino-2'-deoxyadenylate => dZMP. N6-Succino-2-amino-2'-deoxyadenylate <=> dZMP + Fumarate (R12851, EC 4.3.2.2). Catalysed by adenylosuccinate lyase: purB.
dZMP => dZDP. dZMP + ATP <=> dZDP + ADP (R12852, EC 2.7.4.8). Catalysed by guanylate kinase: gmk.
dZDP => dZTP. dZDP + ATP <=> dZTP + ADP (R12853, EC 2.7.4.6). Catalysed by nucleoside-diphosphate kinase: ndk.
Deoxyguanosine <=> Guanine. Deoxyguanosine + Orthophosphate <=> Guanine + 2-Deoxy-D-ribose 1-phosphate (R01969, EC 2.4.2.1). Catalysed by purine-nucleoside phosphorylase: punA.
GTP => GMP. GTP + H2O <=> GMP + Diphosphate (R00426, EC 3.6.1.9). Catalysed by nucleoside triphosphate diphosphatase: mazG.
Guanosine 3'-diphosphate 5'-triphosphate <=> Guanosine 3',5'-bis(diphosphate). Guanosine 3'-diphosphate 5'-triphosphate + H2O <=> Guanosine 3',5'-bis(diphosphate) + Orthophosphate (R03409, EC 3.6.1.11, 3.6.1.40). Catalysed by exopolyphosphatase / guanosine-5'-triphosphate,3'-diphosphate pyrophosphatase: ppx (CA12_12400).
GTP => 3',5'-Cyclic GMP. GTP <=> 3',5'-Cyclic GMP + Diphosphate (R00434, EC 4.6.1.1). Catalysed by adenylate cyclase, class 2: CA12_40710.
IDP <=> ITP. ATP + IDP <=> ADP + ITP (R00722, EC 2.7.4.6). Catalysed by nucleoside-diphosphate kinase: ndk.
ITP => IMP. ITP + H2O <=> IMP + Diphosphate (R00720, EC 3.6.1.66). Catalysed by XTP/dITP diphosphohydrolase: CA12_10210; nucleoside triphosphate diphosphatase: mazG.
ADP-ribose => D-Ribose 5-phosphate. ADP-ribose + H2O <=> AMP + D-Ribose 5-phosphate (R01054, EC 3.6.1.13, 3.6.1.-). Catalysed by ADP-ribose diphosphatase: nudF (CA12_24590).
alpha-D-Ribose 1-phosphate <=> D-Ribose 5-phosphate (R01057, EC 5.4.2.2). Catalysed by phosphoglucomutase: pgcA (CA12_38780).
XTP => Xanthosine 5'-phosphate. XTP + H2O <=> Xanthosine 5'-phosphate + Diphosphate (R02720, EC 3.6.1.66). Catalysed by XTP/dITP diphosphohydrolase: CA12_10210.
dIDP <=> dITP. ATP + dIDP <=> ADP + dITP (R03530, EC 2.7.4.6). Catalysed by nucleoside-diphosphate kinase: ndk.
dITP => 2'-Deoxyinosine 5'-phosphate. dITP + H2O <=> 2'-Deoxyinosine 5'-phosphate + Diphosphate (R03531, EC 3.6.1.66). Catalysed by XTP/dITP diphosphohydrolase: CA12_10210.
3'-AMP => Adenosine. 3'-AMP + H2O <=> Adenosine + Orthophosphate (R01562, EC 3.1.3.6). Catalysed by 5'/3'-nucleotidase: surE_1, surE_2.
Guanosine 3'-phosphate => Guanosine. Guanosine 3'-phosphate + H2O <=> Guanosine + Orthophosphate (R02148, EC 3.1.3.6). Catalysed by 5'/3'-nucleotidase: surE_1, surE_2.
Sulfate => Adenylyl sulfate. ATP + Sulfate <=> Diphosphate + Adenylyl sulfate (R00529, EC 2.7.7.4). Catalysed by sulfate adenylyltransferase: sat (CA12_15630).
Adenylyl sulfate => 3'-Phosphoadenylyl sulfate. ATP + Adenylyl sulfate <=> ADP + 3'-Phosphoadenylyl sulfate (R00509, EC 2.7.1.25). Catalysed by adenylylsulfate kinase: cysC (CA12_16580).
Adenylyl sulfate => P1,P4-Bis(5'-adenosyl)tetraphosphate. Adenylyl sulfate + ATP <=> Sulfate + P1,P4-Bis(5'-adenosyl)tetraphosphate (R01618, EC 2.7.7.53). Catalysed by ATP adenylyltransferase: CA12_26300.

Modules complete in this genome:
De novo purine biosynthesis, PRPP + glutamine => IMP (M00048)
Adenine ribonucleotide biosynthesis, IMP => ADP,ATP (M00049)
Guanine ribonucleotide biosynthesis, IMP => GDP,GTP (M00050)
Deoxyribonucleotide biosynthesis, ADP/GDP/CDP/UDP => dATP/dGTP/dCTP/dUTP (M00053)
PRPP biosynthesis, ribose-5P => PRPP (M00005)
